Propanoate metabolism - Marinobacter flavimaris
KEGG pathway mfli00640
Organism: Marinobacter flavimaris (Prokaryotes > Bacteria > other Gammaproteobacteria > Marinobacter)
Projected from a reference pathway through KEGG orthologs, so not all of it need apply to this organism.
Only part of this genome's gene assignments is listed here.
Class: Metabolism > Carbohydrate metabolism

Methylcitrate cycle (module M00982, complete in this genome)
1) Oxaloacetate + Propanoyl-CoA <=> 2-Methylcitrate. 2-Methylcitrate + CoA <=> Propanoyl-CoA + Oxaloacetate + H2O (R00931, EC 2.3.3.5). Catalysed by 2-methylcitrate synthase: prpC (ACGK9W_07555).
2) 2-Methylcitrate => 2-Methyl-trans-aconitate. 2-Methylcitrate <=> 2-Methyl-trans-aconitate + H2O (R11263, EC 4.2.1.117). Catalysed by 2-methylcitrate dehydratase (2-methyl-trans-aconitate forming): acnD (ACGK9W_07550).
3) 2-Methyl-trans-aconitate <=> (Z)-But-2-ene-1,2,3-tricarboxylate (R11264, EC 5.3.3.-). Catalysed by 2-methylaconitate isomerase: prpF (ACGK9W_07545).
  Alternative to steps 2-3: 2-Methylcitrate => (Z)-But-2-ene-1,2,3-tricarboxylate. 2-Methylcitrate <=> (Z)-But-2-ene-1,2,3-tricarboxylate + H2O (R04424, EC 4.2.1.79). Catalysed by 2-methylcitrate dehydratase: prpD (ACGK9W_07525).
4) (Z)-But-2-ene-1,2,3-tricarboxylate <=> (2S,3R)-3-Hydroxybutane-1,2,3-tricarboxylate. (2S,3R)-3-Hydroxybutane-1,2,3-tricarboxylate <=> (Z)-But-2-ene-1,2,3-tricarboxylate + H2O (R04425, EC 4.2.1.99). Catalysed by aconitate hydratase A / 2-methylisocitrate dehydratase: acnA (ACGK9W_15325).
5) (2S,3R)-3-Hydroxybutane-1,2,3-tricarboxylate <=> Succinate. (2S,3R)-3-Hydroxybutane-1,2,3-tricarboxylate <=> Pyruvate + Succinate (R00409, EC 4.1.3.30). Catalysed by methylisocitrate lyase: prpB (ACGK9W_07560).
6) Succinate => Fumarate. Quinone + Succinate <=> Hydroquinone + Fumarate (R02164, EC 1.3.5.1). Catalysed by succinate dehydrogenase flavoprotein subunit: sdhA (ACGK9W_05140); succinate dehydrogenase cytochrome b subunit: sdhC (ACGK9W_05130); succinate dehydrogenase membrane anchor subunit: sdhD (ACGK9W_05135).
7) Fumarate => (S)-Malate. Reaction R01082.
8) (S)-Malate => Oxaloacetate. Reaction R00342 or R00361.

Further reactions
  Propenoyl-CoA <=> 3-Hydroxypropionyl-CoA. 3-Hydroxypropionyl-CoA <=> Propenoyl-CoA + H2O (R03045, EC 4.2.1.17). Catalysed by 3-hydroxyacyl-CoA dehydrogenase / enoyl-CoA hydratase / 3-hydroxybutyryl-CoA epimerase / enoyl-CoA isomerase: fadB (ACGK9W_05105).
  Propanoyl phosphate <=> Propanoyl-CoA. Propanoyl-CoA + Orthophosphate <=> Propanoyl phosphate + CoA (R00921, EC 2.3.1.8). Catalysed by phosphate acetyltransferase: pta (ACGK9W_05030).
  beta-Alanine <=> 3-Oxopropanoate. beta-Alanine + 2-Oxoglutarate <=> 3-Oxopropanoate + L-Glutamate (R00908, EC 2.6.1.19). Catalysed by 4-aminobutyrate aminotransferase / (S)-3-amino-2-methylpropionate transaminase / 5-aminovalerate transaminase: gabT (ACGK9W_16730).
  Acetyl-CoA => Malonyl-CoA. ATP + Acetyl-CoA + HCO3- <=> ADP + Orthophosphate + Malonyl-CoA (R00742, EC 6.4.1.2). Catalysed by acetyl-CoA carboxylase, biotin carboxylase subunit: accC (ACGK9W_14165); acetyl-CoA carboxylase carboxyl transferase subunit beta: accD (ACGK9W_06970); acetyl-CoA carboxylase biotin carboxyl carrier protein: accB (ACGK9W_14160).
  Succinate <=> Succinyl-CoA. ATP + Succinate + CoA <=> ADP + Orthophosphate + Succinyl-CoA (R00405, EC 6.2.1.5). Catalysed by succinyl-CoA synthetase alpha subunit: sucD (ACGK9W_05170); succinyl-CoA synthetase beta subunit: sucC (ACGK9W_05165).

Modules complete in this genome
  Methylcitrate cycle (M00982)
